Entner-Doudoroff pathway in Sphingomonas horti

Class: Carbohydrate metabolism. Proteins placed by automatic annotation (unreviewed entries).

Member: phosphogluconate dehydratase (EC 4.2.1.12). Genes: edd (GON01_06145, A0A6I4J1Y2)
  6-phospho-D-gluconate = 2-dehydro-3-deoxy-6-phospho-D-gluconate + H2O [RHEA:17277]
